TMEM165: predicted functional interactions
Reactome functional interaction network. Organism: Homo sapiens.

- TMEM165 has a predicted functional interaction (classifier score) with ATP2C1 (0.89).